L-fucose degradation in Paenibacillus graminis

Class: Carbohydrate degradation. Proteins placed by automatic annotation (unreviewed entries).

Sub-pathway: L-lactaldehyde and glycerone phosphate from L-fucose
Step 1 of 3: L-fucose isomerase (EC 5.3.1.25). Genes: fucI (PGRAT_12455, A0A089M528)
  L-fucose = L-fuculose [RHEA:17233]
